CDP-diacylglycerol biosynthesis in Methylobrevis pamukkalensis

Class: Phospholipid metabolism. Proteins placed by automatic annotation (unreviewed entries).

Sub-pathway: CDP-diacylglycerol from sn-glycerol 3-phosphate
Step 3 of 3: phosphatidate cytidylyltransferase (EC 2.7.7.41). Genes: cdsA (A6302_01517, A0A1E3H4R7)
  a 1,2-diacyl-sn-glycero-3-phosphate + CTP + H(+) = a CDP-1,2-diacyl-sn-glycerol + diphosphate [RHEA:16229]
